Fatty acid beta-oxidation in Flavobacterium sufflavum

Class: Lipid metabolism. Proteins placed by automatic annotation (unreviewed entries).

Member: 3-hydroxyacyl-CoA dehydrogenase (EC 1.1.1.35). Genes: EOD40_06385 (A0A437KXW2)
  a (3S)-3-hydroxyacyl-CoA + NAD(+) = a 3-oxoacyl-CoA + NADH + H(+) [RHEA:22432]
